Galactose metabolism in Streptomyces olivochromogenes DSM 40451
Subsystem of EMBL GEMs Streptomyces olivochromogenes DSM 40451, a genome-scale metabolic model of Streptomyces olivochromogenes DSM 40451. It holds 4 reactions and 3 genes.
The model file names no subsystems; reactions are grouped by the subsystem or pathway that their identifiers have in BiGG, VMH, KEGG or MetaCyc, so a group may be only a fragment of its pathway.

1. Galactose 1 phosphate uridylyltransferase, EC 2.7.7.64
   Alpha-D-Galactose 1-phosphate + H+ + UTP <=> Diphosphate + UDPgalactose  (cytosol)
   Genes: WP_067376240.1

2. Raffinose galactohydrolase, EC 3.2.1.22
   H2O + Raffinose => D-Galactose + Sucrose  (cytosol)
   Genes: WP_067361245.1

3. Beta-glucuronidase (tryptophanyl)
   H2O + Tryptophanyl-beta-D-glucuronide => D-Glucuronate + H+ + L-Tryptophan  (cytosol)
   Genes: WP_067360951.1

4. Glucuronosyltransferase (tryptophanyl)
   L-Tryptophan + UDP-D-glucuronate <=> UDP + Tryptophanyl-beta-D-glucuronide  (cytosol)

Genes: WP_067376240.1, WP_067360951.1, WP_067361245.1